# Cagra.0578s0014 targets

Organism: Capsella grandiflora
Source: PlantRegMap
Method: promoter scan with the factor's binding motif, no further support

Genes with the motif in their promoter (548):
Cagra.0004s0016, Cagra.0005s0007, Cagra.0005s0008, Cagra.0005s0010, Cagra.0005s0011, Cagra.0007s0067, Cagra.0007s0084, Cagra.0007s0085, Cagra.0027s0011, Cagra.0050s0017, Cagra.0050s0069, Cagra.0050s0083, Cagra.0050s0096, Cagra.0050s0097, Cagra.0050s0137, Cagra.0062s0028, Cagra.0062s0035, Cagra.0084s0004, Cagra.0084s0005, Cagra.0084s0045, Cagra.0084s0046, Cagra.0084s0075, Cagra.0084s0076, Cagra.0086s0015, Cagra.0086s0064,
Cagra.0096s0022, Cagra.0096s0046, Cagra.0114s0002, Cagra.0133s0004, Cagra.0133s0019, Cagra.0133s0091, Cagra.0134s0010, Cagra.0147s0034, Cagra.0147s0059, Cagra.0147s0062, Cagra.0147s0073, Cagra.0154s0006, Cagra.0179s0004, Cagra.0202s0004, Cagra.0202s0050, Cagra.0202s0058, Cagra.0202s0059, Cagra.0216s0012, Cagra.0216s0029, Cagra.0216s0043, Cagra.0216s0044, Cagra.0228s0015, Cagra.0228s0066, Cagra.0248s0016, Cagra.0248s0059,
Cagra.0248s0072, Cagra.0248s0073, Cagra.0248s0128, Cagra.0255s0016, Cagra.0255s0025, Cagra.0255s0035, Cagra.0265s0001, Cagra.0277s0008, Cagra.0277s0009, Cagra.0301s0019, Cagra.0301s0028, Cagra.0301s0045, Cagra.0301s0059, Cagra.0301s0060, Cagra.0338s0011, Cagra.0342s0019, Cagra.0342s0022, Cagra.0380s0041, Cagra.0380s0044, Cagra.0380s0051, Cagra.0380s0064, Cagra.0404s0003, Cagra.0404s0004, Cagra.0418s0020, Cagra.0427s0010,
Cagra.0430s0015, Cagra.0434s0014, Cagra.0434s0017, Cagra.0444s0003, Cagra.0445s0004, Cagra.0445s0005, Cagra.0445s0006, Cagra.0447s0005, Cagra.0448s0013, Cagra.0448s0045, Cagra.0450s0018, Cagra.0483s0031, Cagra.0483s0086, Cagra.0495s0030, Cagra.0495s0044, Cagra.0531s0002, Cagra.0531s0003, Cagra.0531s0004, Cagra.0534s0047, Cagra.0537s0013, Cagra.0542s0003, Cagra.0551s0001, Cagra.0551s0033, Cagra.0551s0046, Cagra.0562s0035,
Cagra.0568s0024, Cagra.0568s0095, Cagra.0568s0112, Cagra.0568s0123, Cagra.0568s0125, Cagra.0568s0153, Cagra.0568s0200, Cagra.0570s0014, Cagra.0578s0021, Cagra.0578s0022, Cagra.0594s0006, Cagra.0596s0004, Cagra.0605s0059, Cagra.0605s0087, Cagra.0609s0001, Cagra.0628s0005, Cagra.0629s0014, Cagra.0664s0012, Cagra.0664s0032, Cagra.0664s0036, Cagra.0666s0039, Cagra.0684s0020, Cagra.0684s0044, Cagra.0686s0015, Cagra.0686s0065,
Cagra.0690s0009, Cagra.0690s0032, Cagra.0690s0057, Cagra.0698s0023, Cagra.0712s0007, Cagra.0716s0067, Cagra.0716s0068, Cagra.0736s0011, Cagra.0769s0022, Cagra.0787s0002, Cagra.0802s0005, Cagra.0802s0012, Cagra.0808s0017, Cagra.0824s0044, Cagra.0824s0045, Cagra.0824s0055, Cagra.0824s0100, Cagra.0846s0004, Cagra.0846s0024, Cagra.0860s0023, Cagra.0860s0024, Cagra.0878s0011, Cagra.0884s0013, Cagra.0891s0066, Cagra.0891s0067,
Cagra.0891s0077, Cagra.0891s0083, Cagra.0897s0061, Cagra.0897s0074, Cagra.0897s0075, Cagra.0906s0013, Cagra.0906s0020, Cagra.0909s0010, Cagra.0909s0011, Cagra.0914s0004, Cagra.0917s0002, Cagra.0917s0015, Cagra.0917s0043, Cagra.0917s0075, Cagra.0917s0078, Cagra.0925s0016, Cagra.0925s0064, Cagra.0926s0024, Cagra.0926s0046, Cagra.0926s0055, Cagra.0926s0065, Cagra.0926s0087, Cagra.0993s0073, Cagra.1004s0003, Cagra.1008s0004,
Cagra.1033s0008, Cagra.1033s0010, Cagra.1036s0012, Cagra.10421s0007, Cagra.10427s0021, Cagra.10427s0022, Cagra.1043s0012, Cagra.1043s0013, Cagra.1043s0027, Cagra.1043s0028, Cagra.1043s0036, Cagra.10514s0001, Cagra.10514s0002, Cagra.1062s0006, Cagra.1062s0009, Cagra.1062s0020, Cagra.1062s0021, Cagra.1062s0027, Cagra.1062s0028, Cagra.10726s0012, Cagra.1085s0020, Cagra.1085s0024, Cagra.1085s0025, Cagra.1085s0052, Cagra.11000s0001,
Cagra.1111s0012, Cagra.1120s0003, Cagra.1125s0011, Cagra.1138s0001, Cagra.11446s0001, Cagra.1150s0022, Cagra.1150s0027, Cagra.11546s0008, Cagra.1154s0001, Cagra.1157s0006, Cagra.1164s0002, Cagra.1189s0012, Cagra.1189s0060, Cagra.1194s0023, Cagra.1194s0049, Cagra.12003s0002, Cagra.12206s0004, Cagra.1225s0048, Cagra.1225s0122, Cagra.1226s0093, Cagra.1232s0018, Cagra.1246s0002, Cagra.1261s0022, Cagra.1264s0009, Cagra.12832s0001,
Cagra.1317s0007, Cagra.1317s0076, Cagra.13191s0002, Cagra.1336s0023, Cagra.13424s0007, Cagra.1365s0015, Cagra.1365s0072, Cagra.1372s0026, Cagra.1383s0027, Cagra.1390s0023, Cagra.1390s0024, Cagra.1398s0013, Cagra.1398s0014, Cagra.1398s0025, Cagra.1398s0034, Cagra.14149s0001, Cagra.14373s0003, Cagra.1443s0014, Cagra.14982s0003, Cagra.14988s0001, Cagra.15036s0008, Cagra.15036s0017, Cagra.1504s0013, Cagra.1504s0020, Cagra.1504s0034,
Cagra.1504s0037, Cagra.1504s0045, Cagra.1508s0013, Cagra.1508s0026, Cagra.1508s0027, Cagra.1508s0133, Cagra.1536s0004, Cagra.15406s0001, Cagra.1561s0016, Cagra.1562s0030, Cagra.1569s0007, Cagra.1569s0018, Cagra.15722s0001, Cagra.15722s0002, Cagra.1582s0025, Cagra.15959s0001, Cagra.1597s0018, Cagra.16014s0001, Cagra.1618s0004, Cagra.1618s0005, Cagra.1619s0004, Cagra.1626s0045, Cagra.1629s0072, Cagra.1632s0035, Cagra.1642s0018,
Cagra.1642s0029, Cagra.1642s0050, Cagra.1642s0079, Cagra.1642s0092, Cagra.16435s0003, Cagra.1655s0036, Cagra.1659s0010, Cagra.1664s0004, Cagra.1670s0030, Cagra.1671s0176, Cagra.1671s0326, Cagra.1671s0330, Cagra.1671s0370, Cagra.1671s0371, Cagra.1671s0397, Cagra.1671s0398, Cagra.16741s0003, Cagra.16943s0003, Cagra.1696s0034, Cagra.1696s0042, Cagra.1696s0043, Cagra.1714s0009, Cagra.1718s0016, Cagra.1725s0018, Cagra.1725s0019,
Cagra.1725s0045, Cagra.1725s0076, Cagra.1725s0094, Cagra.1734s0001, Cagra.1744s0005, Cagra.17947s0001, Cagra.18069s0001, Cagra.18107s0001, Cagra.1822s0001, Cagra.1822s0058, Cagra.18315s0002, Cagra.18315s0009, Cagra.1838s0046, Cagra.18423s0001, Cagra.18704s0001, Cagra.1884s0014, Cagra.1891s0017, Cagra.1914s0014, Cagra.1914s0037, Cagra.1917s0014, Cagra.1952s0008, Cagra.1953s0003, Cagra.1968s0011, Cagra.1968s0111, Cagra.1968s0147,
Cagra.1981s0013, Cagra.19862s0001, Cagra.1995s0001, Cagra.1995s0013, Cagra.2021s0006, Cagra.20893s0004, Cagra.2098s0061, Cagra.2098s0070, Cagra.2098s0071, Cagra.2108s0006, Cagra.2108s0007, Cagra.2117s0022, Cagra.2117s0041, Cagra.21528s0001, Cagra.21579s0001, Cagra.21749s0001, Cagra.2175s0034, Cagra.2179s0057, Cagra.2181s0009, Cagra.2197s0014, Cagra.2236s0028, Cagra.2238s0012, Cagra.2238s0034, Cagra.2238s0041, Cagra.2238s0042,
Cagra.2238s0055, Cagra.2238s0071, Cagra.2240s0019, Cagra.2240s0021, Cagra.2240s0022, Cagra.2243s0002, Cagra.2248s0025, Cagra.2248s0026, Cagra.22718s0003, Cagra.22721s0001, Cagra.2281s0021, Cagra.2306s0037, Cagra.2310s0002, Cagra.2314s0004, Cagra.2327s0001, Cagra.2351s0001, Cagra.2374s0057, Cagra.23885s0001, Cagra.24049s0005, Cagra.24049s0006, Cagra.24049s0008, Cagra.2418s0029, Cagra.2420s0016, Cagra.24333s0001, Cagra.2438s0009,
Cagra.24488s0002, Cagra.2460s0007, Cagra.2471s0030, Cagra.2481s0011, Cagra.2515s0022, Cagra.2515s0054, Cagra.25274s0001, Cagra.2552s0012, Cagra.2552s0018, Cagra.2564s0031, Cagra.2566s0010, Cagra.25917s0014, Cagra.25917s0016, Cagra.2615s0001, Cagra.2622s0027, Cagra.27189s0001, Cagra.2767s0011, Cagra.2795s0001, Cagra.2826s0005, Cagra.2826s0010, Cagra.2848s0048, Cagra.2849s0009, Cagra.2849s0010, Cagra.28753s0001, Cagra.2882s0004,
Cagra.2897s0016, Cagra.2897s0017, Cagra.29035s0001, Cagra.2925s0010, Cagra.2954s0005, Cagra.2961s0005, Cagra.2961s0006, Cagra.2961s0045, Cagra.29644s0001, Cagra.2991s0013, Cagra.2991s0014, Cagra.2991s0037, Cagra.2991s0053, Cagra.30114s0001, Cagra.30350s0001, Cagra.3126s0017, Cagra.3134s0003, Cagra.3166s0037, Cagra.3166s0067, Cagra.3181s0011, Cagra.3262s0003, Cagra.3356s0067, Cagra.3356s0068, Cagra.3364s0016, Cagra.3434s0007,
Cagra.3467s0003, Cagra.3501s0007, Cagra.3501s0011, Cagra.3501s0044, Cagra.3501s0087, Cagra.3501s0088, Cagra.3501s0134, Cagra.3501s0139, Cagra.3514s0010, Cagra.3517s0003, Cagra.3517s0038, Cagra.3527s0032, Cagra.3528s0013, Cagra.3651s0002, Cagra.3675s0011, Cagra.3706s0013, Cagra.3706s0062, Cagra.3745s0015, Cagra.3745s0016, Cagra.3775s0002, Cagra.3784s0001, Cagra.3807s0023, Cagra.3807s0045, Cagra.3834s0003, Cagra.3834s0004,
Cagra.3957s0013, Cagra.3957s0014, Cagra.3960s0005, Cagra.4003s0029, Cagra.4006s0003, Cagra.4006s0015, Cagra.4006s0019, Cagra.4006s0038, Cagra.4006s0039, Cagra.4031s0038, Cagra.4082s0022, Cagra.4091s0014, Cagra.4091s0016, Cagra.4138s0013, Cagra.4138s0038, Cagra.4205s0012, Cagra.4222s0008, Cagra.4326s0006, Cagra.4326s0007, Cagra.4354s0027, Cagra.4395s0071, Cagra.4395s0092, Cagra.4395s0121, Cagra.4395s0145, Cagra.4395s0173,
Cagra.4396s0040, Cagra.4396s0041, Cagra.4399s0014, Cagra.4399s0023, Cagra.4553s0014, Cagra.4553s0015, Cagra.4553s0024, Cagra.4553s0025, Cagra.4610s0001, Cagra.4622s0012, Cagra.4694s0004, Cagra.4694s0005, Cagra.4694s0009, Cagra.4715s0004, Cagra.4739s0004, Cagra.4923s0006, Cagra.4923s0007, Cagra.5017s0001, Cagra.5118s0006, Cagra.5120s0019, Cagra.5249s0009, Cagra.5249s0010, Cagra.5341s0005, Cagra.5408s0001, Cagra.5414s0026,
Cagra.5414s0038, Cagra.5447s0008, Cagra.5494s0018, Cagra.5494s0019, Cagra.5497s0015, Cagra.5557s0006, Cagra.5641s0051, Cagra.5641s0052, Cagra.5742s0011, Cagra.5742s0016, Cagra.6008s0003, Cagra.6019s0001, Cagra.6066s0001, Cagra.6133s0011, Cagra.6152s0006, Cagra.6254s0032, Cagra.6622s0014, Cagra.6624s0011, Cagra.6651s0001, Cagra.6757s0006, Cagra.6845s0009, Cagra.6845s0026, Cagra.6845s0065, Cagra.6942s0019, Cagra.7242s0006,
Cagra.7245s0001, Cagra.7354s0011, Cagra.7354s0012, Cagra.7393s0001, Cagra.7393s0005, Cagra.7750s0002, Cagra.7974s0012, Cagra.8436s0003, Cagra.8477s0002, Cagra.8477s0003, Cagra.8649s0003, Cagra.8807s0002, Cagra.8839s0002, Cagra.9017s0002, Cagra.9217s0002, Cagra.9245s0001, Cagra.9380s0001, Cagra.9536s0013, Cagra.9536s0024, Cagra.9536s0025, Cagra.9553s0009, Cagra.9941s0001, Cagra.9954s0002
